A KEGG organism pathway
Organism: Shewanella halifaxensis (Prokaryotes > Bacteria > other Gammaproteobacteria > Shewanella)
Genes are placed on KEGG's reference pathway by orthology. The organism may not use every step.

Reaction sequence 1:
1) Acetyl-CoA <=> Acetyl phosphate. Acetyl-CoA + Orthophosphate <=> CoA + Acetyl phosphate (R00230, EC 2.3.1.8). Catalysed by phosphate acetyltransferase: Shal_2596, Shal_2737.
2) Acetyl phosphate <=> Acetate. ATP + Acetate <=> ADP + Acetyl phosphate (R00315, EC 2.7.2.1). Catalysed by acetate kinase: Shal_2595, Shal_2738.

Further reactions:
L-Cysteate => Taurine. L-Cysteate <=> Taurine + CO2 (R01682, EC 4.1.1.15). Catalysed by glutamate decarboxylase: Shal_3043.
L-Glutamate => 2-Oxoglutarate. L-Glutamate + NAD+ + H2O <=> 2-Oxoglutarate + Ammonia + NADH + H+ (R00243, EC 1.4.1.2). Catalysed by glutamate dehydrogenase: Shal_2357.
Taurine => 5-L-Glutamyl-taurine. (5-L-Glutamyl)-peptide + Taurine <=> Peptide + 5-L-Glutamyl-taurine (R01687, EC 2.3.2.2). Catalysed by gamma-glutamyltranspeptidase / glutathione hydrolase: Shal_2420.
L-Alanine <=> Pyruvate. L-Alanine + NAD+ + H2O <=> Pyruvate + Ammonia + NADH + H+ (R00396, EC 1.4.1.1). Catalysed by alanine dehydrogenase: Shal_2219.
3-Sulfino-L-alanine => Hypotaurine. 3-Sulfino-L-alanine <=> Hypotaurine + CO2 (R02466, EC 4.1.1.15). Catalysed by glutamate decarboxylase: Shal_3043.

This pathway is Taurine and hypotaurine metabolism - Shewanella halifaxensis.
KEGG pathway shl00430
Class: Metabolism > Metabolism of other amino acids

Modules complete in this genome:
Phosphate acetyltransferase-acetate kinase pathway, acetyl-CoA => acetate (M00579)
